# Protein modification > targeting peptide maturation

Organism: Schrenkiella parvula
Source: MapMan bin assignment (PLAZA 5.0)

Protein modification > targeting peptide maturation > endomembrane system (23):
Sp2g00960, Sp7g35820, Sp2g14090, Sp6g04580, Sp1g07350, Sp4g12480, Sp4g13920, Sp7g18650, SpUn0131_0010, Sp3g12740, Sp6g24730, Sp4g25200, Sp6g34010, Sp1g00670, Sp4g22270, Sp2g20650, Sp3g04080, Sp7g31110, Sp1g04630, SpUn0110_0020, Sp1g39160, Sp3g14040, Sp5g09650

Protein modification > targeting peptide maturation > mitochondrion (12):
Sp1g07910, Sp1g24810, Sp1g25820, Sp1g36500, Sp1g38620, Sp3g01150, Sp3g02420, Sp3g14830, Sp3g17240, Sp6g13730, Sp6g32420, Sp7g27360

Protein modification > targeting peptide maturation > plastid (12):
- Sp1g03990
- Sp5g04950
- Sp4g14840
- Sp2g11240
- SpUn0024_0150
- Sp7g16370
- Sp6g37160
- Sp7g08050
- Sp4g12990
- Sp1g05590
- Sp3g22370
- Sp7g07090

Identifier: 18.11
Parent bin: Protein modification
Child terms with annotated genes: Protein modification > targeting peptide maturation > endomembrane system (23); Protein modification > targeting peptide maturation > mitochondrion (12); Protein modification > targeting peptide maturation > plastid (12)
